Clusters of the STRING functional association network
Organism: Candidozyma haemuli

Ergosterol biosynthetic process, and Cutin, suberine and wax biosynthesis: CXQ85_001127, CXQ85_001533, CXQ85_003281, CXQ85_001599, CXQ85_002175, CXQ85_002039, CXQ85_002210, CXQ85_002370, CXQ85_000262, CXQ85_004488, CXQ85_004397, CXQ85_000366, CXQ85_000448, CXQ85_004175, CXQ85_000594, CXQ85_000708, CXQ85_000879, CXQ85_004914, CXQ85_005157, CXQ85_005268, CXQ85_003014, CXQ85_005318, CXQ85_003039, CXQ85_003155, CXQ85_003088, CXQ85_003775, CXQ85_002915, CXQ85_002480, CXQ85_004129, CXQ85_004148, CXQ85_004066
Ergosterol biosynthetic process, and Cytochrome P450, conserved site: CXQ85_001127, CXQ85_001533, CXQ85_003281, CXQ85_001599, CXQ85_002175, CXQ85_002210, CXQ85_002370, CXQ85_000262, CXQ85_004488, CXQ85_004397, CXQ85_000366, CXQ85_004175, CXQ85_000594, CXQ85_000708, CXQ85_000879, CXQ85_004914, CXQ85_005157, CXQ85_003014, CXQ85_005318, CXQ85_003039, CXQ85_003155, CXQ85_003088, CXQ85_002915, CXQ85_002480, CXQ85_004129, CXQ85_004066
Ergosterol biosynthetic process: CXQ85_001127, CXQ85_001533, CXQ85_003281, CXQ85_001599, CXQ85_002175, CXQ85_002210, CXQ85_002370, CXQ85_000262, CXQ85_004397, CXQ85_000366, CXQ85_000594, CXQ85_000708, CXQ85_000879, CXQ85_004914, CXQ85_005157, CXQ85_003039, CXQ85_003088, CXQ85_002915, CXQ85_002480, CXQ85_004129, CXQ85_004066
Steroid biosynthesis: CXQ85_001127, CXQ85_001533, CXQ85_001599, CXQ85_002175, CXQ85_002210, CXQ85_002370, CXQ85_000262, CXQ85_004397, CXQ85_000366, CXQ85_000594, CXQ85_000708, CXQ85_004914, CXQ85_005157, CXQ85_003088, CXQ85_002480, CXQ85_004066
Ergosterol biosynthetic process: CXQ85_001127, CXQ85_001533, CXQ85_002175, CXQ85_002370, CXQ85_000262, CXQ85_004397, CXQ85_000366, CXQ85_000594, CXQ85_004914, CXQ85_003088, CXQ85_004066
Fatty acid hydroxylase, and Short chain dehydrogenase: CXQ85_001127, CXQ85_002370, CXQ85_004397, CXQ85_000366, CXQ85_004914
Isopentenyl diphosphate metabolic process, and Sterol-sensing domain: CXQ85_003281, CXQ85_000879, CXQ85_003039, CXQ85_002915, CXQ85_004129
Ca2+ pathway, and EF-hand domain: CXQ85_001234, CXQ85_001592, CXQ85_003451, CXQ85_001733, CXQ85_002232, CXQ85_002264
Mixed, incl. Oxidoreductase FAD/NAD(P)-binding, and Sulfate assimilation: CXQ85_001023, CXQ85_001560, CXQ85_003272, CXQ85_003269, CXQ85_001276, CXQ85_001806, CXQ85_003691, CXQ85_003711, CXQ85_002343, CXQ85_003588, CXQ85_002267, CXQ85_002058, CXQ85_000488, CXQ85_000344, CXQ85_000671, CXQ85_004946, CXQ85_005347, CXQ85_005154, CXQ85_005155, CXQ85_002873, CXQ85_002775, CXQ85_003072, CXQ85_003842, CXQ85_003925, CXQ85_004131, NCP1
Mixed, incl. Sulfate assimilation, and GBBH-like, N-terminal domain superfamily: CXQ85_001023, CXQ85_003269, CXQ85_001276, CXQ85_001806, CXQ85_002343, CXQ85_003588, CXQ85_002267, CXQ85_000488, CXQ85_000344, CXQ85_000671, CXQ85_004946, CXQ85_005347, CXQ85_005154, CXQ85_005155, CXQ85_002873, CXQ85_002775, CXQ85_003072, NCP1
Sulfate assimilation, and Vitamin B2 (riboflavin) metabolism: CXQ85_003269, CXQ85_002343, CXQ85_003588, CXQ85_002267, CXQ85_000671, CXQ85_005154, CXQ85_005155, CXQ85_002873, CXQ85_002775, NCP1
Sulfate reduction: CXQ85_002343, CXQ85_000671, CXQ85_005154, CXQ85_005155, CXQ85_002873
NADH:cytochrome b5 reductase-like, and Vitamin C (ascorbate) metabolism: CXQ85_003272, CXQ85_003711, CXQ85_003842, CXQ85_003925, CXQ85_004131
Mixed, incl. Cellular ketone metabolic process, and Tryptophan catabolism: COQ4, BNA4, CXQ85_000999, CXQ85_003437, CXQ85_001570, CXQ85_001569, CXQ85_002278, COQ5, CXQ85_001882, CXQ85_002395, CXQ85_003511, BNA7, CXQ85_000304, CXQ85_000196, COQ2, BNA5, BNA1, COQ3, CXQ85_004620, CXQ85_004682, CXQ85_000534, CXQ85_004621, CXQ85_004618, CXQ85_005208, CXQ85_005394, CXQ85_002450, COQ7, CXQ85_002619, CXQ85_003760, COQ6, CXQ85_005070, CXQ85_003050, CXQ85_003759, CXQ85_003761
Tryptophan catabolism, and Alpha/beta hydrolase fold: BNA4, CXQ85_000999, CXQ85_003437, CXQ85_001882, BNA7, CXQ85_000304, BNA5, BNA1, CXQ85_004620, CXQ85_004682, CXQ85_000534, CXQ85_004621, CXQ85_004618, CXQ85_005208, CXQ85_005394, CXQ85_002450, CXQ85_003760, CXQ85_003759, CXQ85_003761
Alpha/beta hydrolase fold, and Flavin monooxygenase-like: CXQ85_003437, CXQ85_004620, CXQ85_000534, CXQ85_004621, CXQ85_004618, CXQ85_005394, CXQ85_002450, CXQ85_003761
Tryptophan catabolic process: BNA4, CXQ85_000999, BNA7, BNA5, CXQ85_004682
Ubiquinol biosynthesis, and ABC1 atypical kinase-like domain: COQ4, CXQ85_001570, CXQ85_001569, CXQ85_002278, COQ5, CXQ85_002395, CXQ85_003511, CXQ85_000196, COQ2, COQ3, COQ7, CXQ85_002619, COQ6, CXQ85_005070, CXQ85_003050
Ubiquinone biosynthesis, and Beta-mannosyltransferase: COQ4, CXQ85_001570, COQ5, CXQ85_002395, CXQ85_000196, COQ2, COQ3, COQ7, COQ6, CXQ85_005070
Ubiquinone biosynthesis: COQ5, CXQ85_000196, COQ2, COQ3, COQ6
Terpenoid backbone biosynthesis: CXQ85_000909, CXQ85_003202, CXQ85_001755, CXQ85_004431, CXQ85_000428, CXQ85_000449, CXQ85_000884, CXQ85_005368, CXQ85_005352, CXQ85_005231, CXQ85_002469, CXQ85_004636, CXQ85_003727, CXQ85_003149, CXQ85_004064
Protein farnesylation, and CAAX-box protein processing: CXQ85_001755, CXQ85_000428, CXQ85_000884, CXQ85_003149, CXQ85_004064
Polyprenyl synthetase, and Dehydrodolichyl diphosphate synthase complex: CXQ85_000909, CXQ85_003202, CXQ85_005352, CXQ85_005231, CXQ85_004636
Glycerophospholipid metabolism, and Fatty acid ligase activity: CXQ85_001239, AIM41, CXQ85_001242, CXQ85_001425, CXQ85_003496, CXQ85_001604, CXQ85_003208, CXQ85_003655, PSD1, CXQ85_003530, CXQ85_003579, CXQ85_001686, CXQ85_001609, CXQ85_003192, CXQ85_002205, CXQ85_002188, CXQ85_003714, CXQ85_002165, CXQ85_003377, CXQ85_002227, CXQ85_002139, CXQ85_002172, CXQ85_002363, CXQ85_002394, CXQ85_002123, CXQ85_004209, PSD2, CXQ85_004238, CXQ85_004464, CXQ85_002377, CXQ85_004482, CXQ85_000541, CXQ85_000347, CXQ85_004662, CXQ85_000625, CXQ85_000658, CXQ85_000225, CXQ85_000769, CXQ85_000776, CXQ85_000743, CXQ85_000765, CXQ85_000507, CXQ85_000775, CXQ85_000588, CXQ85_005325, CXQ85_004714, CXQ85_004713, CXQ85_004774, CXQ85_004763, CXQ85_004980, CXQ85_004974, CXQ85_005331, CXQ85_005127, CXQ85_002720, CXQ85_002794, CXQ85_005145, CXQ85_002927, CXQ85_003808, CXQ85_003107
Glycerophospholipid metabolism, and Fatty acid ligase activity: CXQ85_001239, AIM41, CXQ85_001242, CXQ85_003496, CXQ85_001604, CXQ85_003208, PSD1, CXQ85_003579, CXQ85_001686, CXQ85_001609, CXQ85_003192, CXQ85_002205, CXQ85_002188, CXQ85_003714, CXQ85_002165, CXQ85_003377, CXQ85_002227, CXQ85_002139, CXQ85_002363, CXQ85_002394, CXQ85_002123, CXQ85_004209, PSD2, CXQ85_004238, CXQ85_004464, CXQ85_002377, CXQ85_004482, CXQ85_000541, CXQ85_000347, CXQ85_004662, CXQ85_000625, CXQ85_000658, CXQ85_000225, CXQ85_000769, CXQ85_000776, CXQ85_000743, CXQ85_000765, CXQ85_000507, CXQ85_000775, CXQ85_000588, CXQ85_005325, CXQ85_004714, CXQ85_004774, CXQ85_004763, CXQ85_004980, CXQ85_004974, CXQ85_005331, CXQ85_005127, CXQ85_002720, CXQ85_002794, CXQ85_005145, CXQ85_002927, CXQ85_003808, CXQ85_003107
Glycerophospholipid metabolism, and Fatty acid ligase activity: CXQ85_001239, CXQ85_001242, CXQ85_003496, CXQ85_001604, CXQ85_003208, PSD1, CXQ85_003579, CXQ85_001686, CXQ85_001609, CXQ85_003192, CXQ85_002205, CXQ85_002188, CXQ85_003714, CXQ85_002165, CXQ85_003377, CXQ85_002139, CXQ85_002363, CXQ85_002394, CXQ85_002123, PSD2, CXQ85_004464, CXQ85_002377, CXQ85_004482, CXQ85_000541, CXQ85_000347, CXQ85_004662, CXQ85_000625, CXQ85_000658, CXQ85_000225, CXQ85_000769, CXQ85_000776, CXQ85_000743, CXQ85_000765, CXQ85_000507, CXQ85_000588, CXQ85_005325, CXQ85_004714, CXQ85_004774, CXQ85_004763, CXQ85_004980, CXQ85_004974, CXQ85_005331, CXQ85_005127, CXQ85_002720, CXQ85_002794, CXQ85_005145, CXQ85_002927, CXQ85_003808, CXQ85_003107
Glycerophospholipid metabolism: CXQ85_001239, CXQ85_001242, CXQ85_003496, CXQ85_001604, CXQ85_003208, PSD1, CXQ85_003579, CXQ85_001686, CXQ85_002205, CXQ85_002188, CXQ85_003714, CXQ85_002165, CXQ85_003377, CXQ85_002394, PSD2, CXQ85_004464, CXQ85_002377, CXQ85_004482, CXQ85_000347, CXQ85_004662, CXQ85_000625, CXQ85_000658, CXQ85_000225, CXQ85_000769, CXQ85_000776, CXQ85_000765, CXQ85_000507, CXQ85_000588, CXQ85_004774, CXQ85_004980, CXQ85_004974, CXQ85_005331, CXQ85_005127, CXQ85_002720, CXQ85_002794, CXQ85_005145, CXQ85_003107
O-acyltransferase activity, and Phosphatidate phosphatase activity: CXQ85_003496, CXQ85_001604, CXQ85_003579, CXQ85_001686, CXQ85_002205, CXQ85_002188, CXQ85_003714, CXQ85_002165, CXQ85_003377, CXQ85_002394, CXQ85_004662, CXQ85_000625, CXQ85_000776, CXQ85_000507, CXQ85_004774, CXQ85_004974, CXQ85_002794, CXQ85_005145, CXQ85_003107
Phosphate acyltransferases, and glycerol-3-phosphate catabolic process: CXQ85_003496, CXQ85_003579, CXQ85_002205, CXQ85_002188, CXQ85_003714, CXQ85_004662, CXQ85_000507, CXQ85_004774, CXQ85_004974, CXQ85_002794, CXQ85_005145
1-acylglycerol-3-phosphate O-acyltransferase activity, and glycerol-3-phosphate O-acyltransferase activity: CXQ85_002205, CXQ85_004662, CXQ85_000507, CXQ85_004974, CXQ85_002794
Phosphatidate phosphatase activity: CXQ85_003377, CXQ85_002394, CXQ85_000625, CXQ85_000776, CXQ85_003107
Phospholipid metabolism, and Acyl chain remodelling of PG: CXQ85_001239, CXQ85_001242, CXQ85_003208, PSD1, PSD2, CXQ85_004464, CXQ85_002377, CXQ85_004482, CXQ85_000347, CXQ85_000658, CXQ85_000225, CXQ85_000769, CXQ85_000765, CXQ85_000588, CXQ85_004980, CXQ85_005331, CXQ85_005127, CXQ85_002720
Phospholipid metabolism: CXQ85_001239, CXQ85_003208, PSD1, PSD2, CXQ85_004464, CXQ85_000658, CXQ85_000225, CXQ85_000588, CXQ85_005331, CXQ85_005127
Phosphatidylcholine metabolic process: CXQ85_001239, PSD1, PSD2, CXQ85_004464, CXQ85_005127
Acyltransferase, C-terminal domain, and Epoxide hydrolase-like: CXQ85_001242, CXQ85_002377, CXQ85_004482, CXQ85_000347, CXQ85_000765
Mixed, incl. Histone exchange, and Maintenance of rDNA: CXQ85_003183, CXQ85_000090, CXQ85_000207, CXQ85_000786, CXQ85_002623
Fatty acid ligase activity, and Triacylglycerol lipase, N-terminal: CXQ85_001609, CXQ85_003192, CXQ85_002139, CXQ85_002363, CXQ85_002123, CXQ85_000743, CXQ85_005325, CXQ85_004714, CXQ85_004763, CXQ85_002927, CXQ85_003808
Triacylglycerol lipase, N-terminal, and HDL remodeling: CXQ85_002363, CXQ85_000743, CXQ85_005325, CXQ85_004714, CXQ85_002927
Fatty acid ligase activity: CXQ85_001609, CXQ85_003192, CXQ85_002139, CXQ85_002123, CXQ85_004763
CDP-choline pathway, and Aspartyl/glutamyl-tRNA amidotransferase subunit B-like: AIM41, CXQ85_002227, CXQ85_004209, CXQ85_004238, CXQ85_000775
